Lipoprotein biosynthesis (signal peptide cleavage) in Trichococcus shcherbakoviae subsp. psychrophilus

Class: Protein modification. Proteins placed by automatic annotation (unreviewed entries).

Other members. Genes: lspA (FHK04_05905, A0A5C5E929)
